# Peroxisome - Mercenaria mercenaria (northern quahog)
KEGG pathway mmer04146
Organism: Mercenaria mercenaria (northern quahog) (Eukaryotes > Animals > other Protostomes > Mollusks)
Derived from the reference map by orthology, which does not show that the pathway is active here.
Class: Cellular Processes > Transport and catabolism

Peroxisomes are essential organelles that play a key role in redox signalling and lipid homeostasis. They contribute to many crucial metabolic processes such as fatty acid oxidation, biosynthesis of ether lipids and free radical detoxification. The biogenesis of peroxisomes starts with the early peroxins PEX3, PEX16 and PEX19 and proceeds via several steps. The import of membrane proteins into peroxisomes needs PEX19 for recognition, targeting and insertion via docking at PEX3. Matrix proteins in the cytosol are recognized by peroxisomal targeting signals (PTS) and transported to the docking complex at the peroxisomal membrane. Peroxisomes' deficiencies lead to severe and often fatal inherited peroxisomal disorders (PD). PDs are usually classified in two groups. The first group is disorders of peroxisome biogenesis which include Zellweger syndrome, and the second group is single peroxisomal enzyme deficiencies.

Interactions and regulation (reference wiring, genes placed by orthology)
* 123555089 [PEX1] is linked to 123542341 [PEX6] (relation type not given).
* 123542341 [PEX6] is linked to 123547591 [PEX26] (relation type not given).
* 123551471 [PEX7] is linked to 123526344 [PEX5] (relation type not given).
* 123526344 [PEX5] is linked to 123527386 [PEX14] (relation type not given).
* 123524478 [PEX13] is linked to 123527386 [PEX14] (relation type not given).

Genes
* 123535607: peroxisomal membrane protein PEX16-like [K13335]
* 123525232: peroxisomal biogenesis factor 3-like [K13336]
* 123561877: peroxisomal biogenesis factor 19-like [K13337]
* 123525320: ATP-binding cassette sub-family D member 3-like isoform X1 [K05677; EC 7.6.2.4]
* 123555089: peroxisomal ATPase PEX1-like [K13338; EC 3.6.4.-]
* 123542341: peroxisomal ATPase PEX6-like [K13339; EC 3.6.4.-]
* 123547591: uncharacterized protein LOC123547591 [K13340]
* 123551471: peroxisomal targeting signal 2 receptor-like [K13341]
* 123526344: peroxisomal targeting signal 1 receptor-like isoform X1 [K13342]
* 123527386: peroxisomal membrane protein PEX14-like [K13343]
* 123524478: peroxisomal membrane protein PEX13-like [K13344]
* 123534534: peroxisome assembly protein 12-like [K13345]
* 123553314: peroxisome biogenesis factor 10-like [K13346; EC 2.3.2.27]
* 123527490: peroxisome biogenesis factor 2-like [K06664; EC 2.3.2.27, 2.3.2.36]
* 123535426: peroxisomal membrane protein 2-like [K13347]
* 123524616: mpv17-like protein 2 [K13348]
* 123549054: mpv17-like protein 2 [K13348]
* 123548923: mpv17-like protein [K13349]
* 123537213: peroxisomal membrane protein 4-like isoform X1 [K13350]
* 123523071: peroxisomal membrane protein 11B-like [K13352]
* 123538795: peroxisomal membrane protein 11C-like [K13353]
* 123563973: peroxisomal membrane protein PMP34-like [K13354]
* 128546649: 2-hydroxyacyl-CoA lyase 1-like [K12261; EC 4.1.2.63]
* 123531889: 2-hydroxyacyl-CoA lyase 1-like [K12261; EC 4.1.2.63]
* 123566530: alpha-methylacyl-CoA racemase-like [K01796; EC 5.1.99.4]
* 123528791: phytanoyl-CoA dioxygenase, peroxisomal-like [K00477; EC 1.14.11.18]
* 123534499: acyl-CoA oxidase [K00232; EC 1.3.3.6]
* 123539666: acyl-CoA oxidase [K00232; EC 1.3.3.6]
* 123539667: acyl-CoA oxidase [K00232; EC 1.3.3.6]
* 123539705: acyl-CoA oxidase [K00232; EC 1.3.3.6]
* 123530566: acyl-CoA oxidase [K00232; EC 1.3.3.6]
* 123566556: peroxisomal multifunctional enzyme type 2-like isoform X1 [K12405; EC 1.1.1.-, 4.2.1.107, 4.2.1.119]
* 128555682: sterol carrier protein 2-like isoform X1 [K08764; EC 2.3.1.176]
* 123524430: sterol carrier protein 2-like [K08764; EC 2.3.1.176]
* 123550893: bile acid-CoA:amino acid N-acyltransferase-like isoform X1 [K00659; EC 2.3.1.65, 3.1.2.27, 3.1.2.2]
* 123552208: bile acid-CoA:amino acid N-acyltransferase-like [K00659; EC 2.3.1.65, 3.1.2.27, 3.1.2.2]
* 123531470: acetyl-CoA acyltransferase 1 [K07513; EC 2.3.1.16]
* 123565071: peroxisomal 2,4-dienoyl-CoA reductase [(3E)-enoyl-CoA-producing]-like [K13237; EC 1.3.1.124]
* 123531935: delta(3,5)-Delta(2,4)-dienoyl-CoA isomerase, mitochondrial-like isoform X2 [K12663; EC 5.3.3.21]
* 123530128: ATP-binding cassette sub-family D member 1-like [K05676; EC 7.6.2.4]
* 123542589: lysosomal cobalamin transporter ABCD4-like [K05678; EC 7.6.2.8]
* 123522915: long-chain fatty acid transport protein 2-like isoform X1 [K08746; EC 6.2.1.-, 6.2.1.3]
* 123522916: long-chain fatty acid transport protein 2-like [K08746; EC 6.2.1.-, 6.2.1.3]
* 123523183: long-chain fatty acid transport protein 2-like [K08746; EC 6.2.1.-, 6.2.1.3]
* 123560138: long-chain-fatty-acid--CoA ligase 1-like isoform X1 [K01897; EC 6.2.1.3]
* 123561192: long-chain-fatty-acid--CoA ligase 1-like [K01897; EC 6.2.1.3]
* 123564210: long-chain-fatty-acid--CoA ligase 1-like isoform X2 [K01897; EC 6.2.1.3]
* 123554369: long-chain-fatty-acid--CoA ligase 4-like [K01897; EC 6.2.1.3]
* 123559626: peroxisomal trans-2-enoyl-CoA reductase-like [K07753; EC 1.3.1.38]
* 123549045: enoyl-CoA delta isomerase 2-like isoform X1 [K13239; EC 5.3.3.8]
* 123548342: uncharacterized protein LOC123548342 isoform X2 [K17879; EC 3.6.1.77]
* 128558145: uncharacterized Nudix hydrolase NudL-like [K17879; EC 3.6.1.77]
* 123566358: NAD-capped RNA hydrolase NUDT12-like isoform X1 [K03426; EC 3.6.1.22]
* 123549710: acyl-coenzyme A diphosphatase NUDT19-like [K13355; EC 3.6.1.77]
* 123549209: acyl-coenzyme A thioesterase 8-like isoform X1 [K11992; EC 3.1.2.27]
* 123541438: carnitine O-acetyltransferase-like isoform X1 [K00624; EC 2.3.1.7]
* 123531015: peroxisomal carnitine O-octanoyltransferase-like isoform X1 [K05940; EC 2.3.1.137]
* 123552524: malonyl-CoA decarboxylase, mitochondrial-like isoform X1 [K01578; EC 4.1.1.9]
* 123524081: dihydroxyacetone phosphate acyltransferase-like [K00649; EC 2.3.1.42]
* 123559872: alkyldihydroxyacetonephosphate synthase, peroxisomal-like [K00803; EC 2.5.1.26]
* 123536795: fatty acyl-CoA reductase 1-like [K13356; EC 1.2.1.84]
* 123537570: fatty acyl-CoA reductase 1-like [K13356; EC 1.2.1.84]
* 123534200: mevalonate kinase [K00869; EC 2.7.1.36]
* 123522955: phosphomevalonate kinase [K13273; EC 2.7.4.2]
* 123538488: alanine-glyoxylate transaminase / serine-glyoxylate transaminase / serine-pyruvate transaminase [K00830; EC 2.6.1.44, 2.6.1.45, 2.6.1.51]
* 123524800: D-amino-acid oxidase [K00273; EC 1.4.3.3]
* 123548670: D-aspartate oxidase-like [K00272; EC 1.4.3.1]
* 123549198: D-aspartate oxidase-like isoform X1 [K00272; EC 1.4.3.1]
* 123549447: D-aspartate oxidase-like [K00272; EC 1.4.3.1]
* 123550628: D-aspartate oxidase-like [K00272; EC 1.4.3.1]
* 123535899: isocitrate dehydrogenase [NADP] cytoplasmic-like [K00031; EC 1.1.1.42]
* 123540309: isocitrate dehydrogenase [NADP], mitochondrial-like [K00031; EC 1.1.1.42]
* 123533106: sarcosine oxidase / L-pipecolate oxidase [K00306; EC 1.5.3.1, 1.5.3.7]
* 123533990: sarcosine oxidase / L-pipecolate oxidase [K00306; EC 1.5.3.1, 1.5.3.7]
* 123534083: sarcosine oxidase / L-pipecolate oxidase [K00306; EC 1.5.3.1, 1.5.3.7]
* 123534084: sarcosine oxidase / L-pipecolate oxidase [K00306; EC 1.5.3.1, 1.5.3.7]
* 123534319: sarcosine oxidase / L-pipecolate oxidase [K00306; EC 1.5.3.1, 1.5.3.7]
* 123535267: sarcosine oxidase / L-pipecolate oxidase [K00306; EC 1.5.3.1, 1.5.3.7]
* 123541206: hydroxymethylglutaryl-CoA lyase, mitochondrial-like isoform X1 [K01640; EC 4.1.3.4]
* 123552261: catalase-like isoform X1 [K03781; EC 1.11.1.6]
* 123532918: peroxiredoxin-5, mitochondrial-like [K11187; EC 1.11.1.24]
* 123533401: peroxiredoxin-5, mitochondrial-like [K11187; EC 1.11.1.24]
* 123523313: superoxide dismutase [Cu-Zn]-like [K04565; EC 1.15.1.1]
* 123527858: superoxide dismutase [Cu-Zn]-like [K04565; EC 1.15.1.1]
* 123528218: superoxide dismutase [Cu-Zn]-like [K04565; EC 1.15.1.1]
* 123528219: superoxide dismutase [Cu-Zn]-like [K04565; EC 1.15.1.1]
* 123550919: uncharacterized protein LOC123550919 isoform X1 [K04565; EC 1.15.1.1]
* 123551844: uncharacterized protein LOC123551844 [K04565; EC 1.15.1.1]
* 123552103: superoxide dismutase [Cu-Zn]-like [K04565; EC 1.15.1.1]
* 128556512: superoxide dismutase [Mn], mitochondrial-like [K04564; EC 1.15.1.1]
* 123523935: peroxiredoxin-like isoform X1 [K13279; EC 1.11.1.24]
* 123526324: glutathione S-transferase kappa 1-like [K13299; EC 2.5.1.18]
* 128548357: glutathione S-transferase kappa 1-like [K13299; EC 2.5.1.18]
* 123544928: xanthine dehydrogenase/oxidase-like isoform X1 [K00106; EC 1.17.1.4, 1.17.3.2]
* 123523256: xanthine dehydrogenase/oxidase-like [K00106; EC 1.17.1.4, 1.17.3.2]
* 123523267: xanthine dehydrogenase/oxidase-like [K00106; EC 1.17.1.4, 1.17.3.2]
* 123535767: uncharacterized protein LOC123535767 isoform X1 [K00106; EC 1.17.1.4, 1.17.3.2]
* 123535779: uncharacterized protein LOC123535779 [K00106; EC 1.17.1.4, 1.17.3.2]
* 123558173: xanthine dehydrogenase/oxidase-like [K00106; EC 1.17.1.4, 1.17.3.2]
* 123536060: xanthine dehydrogenase-like [K00106; EC 1.17.1.4, 1.17.3.2]
* 123536061: xanthine dehydrogenase-like [K00106; EC 1.17.1.4, 1.17.3.2]
* 123561824: xanthine dehydrogenase/oxidase-like isoform X1 [K00106; EC 1.17.1.4, 1.17.3.2]
* 128556121: xanthine dehydrogenase/oxidase-like isoform X1 [K00106; EC 1.17.1.4, 1.17.3.2]
* 123548564: dehydrogenase/reductase SDR family member 4-like isoform X4 [K11147; EC 1.1.-.-]
* 123548984: dehydrogenase/reductase SDR family member 4-like [K11147; EC 1.1.-.-]
* 123550552: dehydrogenase/reductase SDR family member 4-like [K11147; EC 1.1.-.-]
* 128557811: dehydrogenase/reductase SDR family member 4-like [K11147; EC 1.1.-.-]
* 128557816: dehydrogenase/reductase SDR family member 4-like [K11147; EC 1.1.-.-]

Related pathways
* Fatty acid degradation; Purine metabolism; Glycerophospholipid metabolism; Ether lipid metabolism; Retinol metabolism; Terpenoid backbone biosynthesis
